A KEGG organism pathway
Organism: Leptospira weilii (Prokaryotes > Bacteria > Spirochaetota > Leptospira)
Genes are placed on KEGG's reference pathway by orthology. The organism may not use every step.

## Reactions
- trans-Cinnamate => cis-3-(3-Carboxyethenyl)-3,5-cyclohexadiene-1,2-diol. trans-Cinnamate + Oxygen + NADH + H+ <=> cis-3-(3-Carboxyethenyl)-3,5-cyclohexadiene-1,2-diol + NAD+ (R06783, EC 1.14.12.19). Catalysed by 3-phenylpropionate/trans-cinnamate dioxygenase ferredoxin component: FHG68_16820.
- 2-(1,2-Epoxy-1,2-dihydrophenyl)acetyl-CoA <=> 2-Oxepin-2(3H)-ylideneacetyl-CoA (R09837, EC 5.3.3.18). Catalysed by 2-(1,2-epoxy-1,2-dihydrophenyl)acetyl-CoA isomerase: FHG68_14050.
- 3-Oxo-5,6-dehydrosuberyl-CoA => 5-Carboxy-2-pentenoyl-CoA. 3-Oxo-5,6-dehydrosuberyl-CoA + CoA <=> 5-Carboxy-2-pentenoyl-CoA + Acetyl-CoA (R09839, EC 2.3.1.223). Catalysed by 2-(1,2-epoxy-1,2-dihydrophenyl)acetyl-CoA isomerase: FHG68_14050.
- Phenylpropanoate => cis-3-(Carboxy-ethyl)-3,5-cyclo-hexadiene-1,2-diol. Phenylpropanoate + Oxygen + NADH + H+ <=> cis-3-(Carboxy-ethyl)-3,5-cyclo-hexadiene-1,2-diol + NAD+ (R06782, EC 1.14.12.19). Catalysed by 3-phenylpropionate/trans-cinnamate dioxygenase ferredoxin component: FHG68_16820.
- Phenylpyruvate <=> L-Phenylalanine. L-Phenylalanine + 2-Oxoglutarate <=> Phenylpyruvate + L-Glutamate (R00694, EC 2.6.1.1, 2.6.1.9). Catalysed by aspartate aminotransferase: FHG68_09415; histidinol-phosphate aminotransferase: FHG68_14180.

Name of this pathway: Phenylalanine metabolism - Leptospira weilii
KEGG pathway lwl00360
Class: Metabolism > Amino acid metabolism
